Biosynthesis of various antibiotics - Sphingobium wenxiniae
KEGG pathway sbd00998
Organism: Sphingobium wenxiniae (Prokaryotes > Bacteria > Alphaproteobacteria > Sphingobium)
Genes are placed on KEGG's reference pathway by orthology. The organism may not use every step.
Class: Metabolism > Biosynthesis of other secondary metabolites

[Reactions]
  Anthraniloyl-CoA => 2-Methylquinolin-4-ol. Anthraniloyl-CoA + 2 Malonyl-CoA <=> 2-Methylquinolin-4-ol + 3 CO2 + 3 CoA (R12049, EC 2.3.1.-). Catalysed by acyl carrier protein: ATN00_09540, ATN00_11845, ATN00_15950.
  N-[(2S)-2-Amino-2-carboxyethyl]-L-glutamate => L-2,3-Diaminopropanoate. N-[(2S)-2-Amino-2-carboxyethyl]-L-glutamate + NAD+ + H2O <=> 2-Oxoglutarate + L-2,3-Diaminopropanoate + NADH + H+ (R11655, EC 1.5.1.51). Catalysed by N-[(2S)-2-amino-2-carboxyethyl]-L-glutamate dehydrogenase: ATN00_04615.
